Murein Biosynthesis in Clostridium bornimense type strain M2 40
Subsystem of EMBL GEMs Clostridium bornimense type strain M2 40, a genome-scale metabolic model of Clostridium bornimense type strain M2 40. It holds 5 reactions and 3 genes.
The model file names no subsystems; reactions are grouped by the subsystem or pathway that their identifiers have in BiGG, VMH, KEGG or MetaCyc, so a group may be only a fragment of its pathway.

- H2O + Two linked disacharide pentapeptide and tripeptide murein units (uncrosslinked, middle of chain) → D-Alanine + Two linked disacharide tetrapeptide and tripeptide murein units (uncrosslinked, middle of chain) in the periplasm. Murein D,D-carboxypeptidase (murein5p3p) (periplasm) (EC 3.4.16.4), encoded by WP_044037964.1.
- 2 Undecaprenyl-diphospho-N-acetylmuramoyl-(N-acetylglucosamine)-L-ala-D-glu-meso-2,6-diaminopimeloyl-D-ala-D-ala [cytosol] → 2 H+ [cytosol] + 2 Undecaprenyl diphosphate [cytosol] + Two linked disacharide pentapeptide murein units (uncrosslinked, middle of chain) [periplasm]. Murein polymerizing transglycosylase, encoded by WP_044038120.1.
- Two linked disacharide pentapeptide murein units (uncrosslinked, middle of chain) → D-Alanyl-D-alanine + Two disacharide linked murein units, pentapeptide corsslinked tripeptide (A2pm->A2pm) (middle of chain) in the periplasm. Murein crosslinking transpeptidase 1B:(A2pm->A2pm) (periplasm), encoded by WP_044037068.1.
- H2O + Two linked disacharide pentapeptide murein units (uncrosslinked, middle of chain) → D-Alanine + Two linked disacharide pentapeptide and tetrapeptide murein units (uncrosslinked, middle of chain) in the periplasm. Murein D,D-carboxypeptidase (murein5p5p) (periplasm) (EC 3.4.16.4), encoded by WP_044037964.1.
- H2O + Two linked disacharide pentapeptide and tetrapeptide murein units (uncrosslinked, middle of chain) → D-Alanine + Two linked disacharide tetrapeptide murein units (uncrosslinked, middle of chain) in the periplasm. Murein D,D-carboxypeptidase (murein5p4p) (periplasm) (EC 3.4.16.4), encoded by WP_044037964.1.